Apoptosis induced DNA fragmentation

Organism: Drosophila melanogaster
Source: Reactome R-DME-140342; GO: apoptotic DNA fragmentation (GO:0006309)

Inferred computationally, by protein orthology, from the curated human pathway; names of forms and residue numbers follow that pathway's proteins.

Part of: Apoptotic execution phase

Evidence (PubMed): 9422506, 12748178, 15723341, 10318789, 10713148

Steps, following the curated links (steps without a link are placed after those that make their inputs):

Reaction 1: Association of DFF40 with DFF45
Equation: 2 Drep4 + 2 Drep1(1-331) -> DFFA:DFFB
Compartment: cytosol
Where:
  DFFA:DFFB = complex of 2 Drep4, 2 Drep1(1-331)
Evidence (PubMed): 9422506, 9108473, 16204257
Next: step 2

Reaction 2: Association of DFF with alpha:beta importin
Equation: importin-alpha:importin-beta + DFFA:DFFB -> DFF:associated with the importin-alpha:importin-beta complex
Compartment: cytosol
Where:
  importin-alpha:importin-beta = complex of Fs(2)Ket, Kap-alpha1
  DFF:associated with the importin-alpha:importin-beta complex = complex of DFFA:DFFB, importin-alpha:importin-beta
Evidence (PubMed): 17938174
Next: step 3

Reaction 3: Translocation of DFF to the nucleus
Equation: DFF:associated with the importin-alpha:importin-beta complex [cytosol] -> DFF:associated with the importin-alpha:importin-beta complex [nucleoplasm]
Evidence (PubMed): 17938174
Next: step 4

Reaction 4: DFF dissociates from importin-alpha:importin-beta
Equation: DFF:associated with the importin-alpha:importin-beta complex -> importin-alpha:importin-beta complex + DFFA:DFFB
Compartment: nucleoplasm
Where:
  importin-alpha:importin-beta complex = complex of Kap-alpha1, Fs(2)Ket
Evidence (PubMed): 17938174
Next: step 5

Reaction 5: Caspase 3-mediated cleavage of DFF45 (117)
Equation: DFFA:DFFB -> Caspase cleaved DFFA (117)
Compartment: nucleoplasm
Catalysed by: active caspase-3, cysteine-type endopeptidase activity (EC 3.4.22.-)
Where:
  Caspase cleaved DFFA (117) = complex of 2 Drep1(118-331), 2 Drep1(1-117), 2 Drep4
  active caspase-3 = complex of 2 CASP3(29-175):CASP3(176-277)
  CASP3(29-175):CASP3(176-277) = complex of Homologues of CASP3(29-175), Homologues of CASP3(176-277)
  Homologues of CASP3(29-175) = any of Drice(29-175), Dcp-1, Damm(29-175), Strica(29-175), Decay(29-175)
  Homologues of CASP3(176-277) = any of Drice(176-277), Dcp-1, Damm(176-277), Strica(176-277), Decay(176-277)
Evidence (PubMed): 9422506, 9108473
Next: step 6

Reaction 6: Cleavage of DFF45 (224) by caspase-3
Equation: Caspase cleaved DFFA (117) -> caspase-3-cleaved DFFA (117,224):DFFB complex
Compartment: nucleoplasm
Catalysed by: active caspase-3, cysteine-type endopeptidase activity (EC 3.4.22.-)
Where:
  caspase-3-cleaved DFFA (117,224):DFFB complex = complex of 2 Drep1(225-331), 2 Drep1(1-117), 2 Drep1(118-224), 2 Drep4
Evidence (PubMed): 9108473
Next: step 7

Reaction 7: Cleaved fragments of DFF45 dissociate from DFF40
Equation: caspase-3-cleaved DFFA (117,224):DFFB complex -> 2 Drep1(225-331) + 2 Drep1(1-117) + 2 Drep1(118-224) + 2 Drep4
Compartment: nucleoplasm
Evidence (PubMed): 9108473
Next: step 8

Reaction 8: Homodimerization of DFF40
Equation: 2 Drep4 -> DFF40 homodimer
Compartment: nucleoplasm
Where:
  DFF40 homodimer = complex of 2 Drep4
Evidence (PubMed): 12748178, 10318789, 15149602

Reaction 9: Translocation of caspase-3 to the nucleus
Equation: Caspase-3 [cytosol] -> active caspase-3 [nucleoplasm]
Where:
  Caspase-3 = complex of 2 CASP3(29-175):CASP3(176-277)
Evidence (PubMed): 15569692
Follows, from another pathway: Cleavage of Procaspase-3 by the apoptosome (in Activation of caspases through apoptosome-mediated cleavage)

Reaction 10: Association of HMGB1/HMGB2 with chromatin
Equation: HMGB1/HMGB2 + DNA -> HMGB1/HMGB2- bound chromatin
Compartment: nucleoplasm
Where:
  HMGB1/HMGB2 = any of TFAM(2-215), Homologues of HMGB2
  Homologues of HMGB2 = any of tHMG2(2-209), HmgD(2-209), HmgZ(2-209), TFAM(2-209), tHMG1(2-209)
  HMGB1/HMGB2- bound chromatin = complex of HMGB1/HMGB2, DNA
Evidence (PubMed): 9784391, 18239742, 9671700

Genes (14): Damm, Dcp-1, Decay, Drep1, Drep4, Drice, Fs(2)Ket, HmgD, HmgZ, Kap-alpha1, Strica, TFAM, tHMG1, tHMG2